Pentose phosphate pathway in Kingella kingae ATCC 23330

Class: Carbohydrate degradation. Proteins placed by automatic annotation (unreviewed entries).

Sub-pathway: D-ribose 5-phosphate from D-ribulose 5-phosphate (non-oxidative stage)
Step 1 of 1: ribose-5-phosphate isomerase (EC 5.3.1.6). Genes: rpiA (HMPREF0476_1972, F5S9T9)
  aldehydo-D-ribose 5-phosphate = D-ribulose 5-phosphate [RHEA:14657]

Sub-pathway: D-glyceraldehyde 3-phosphate and beta-D-fructose 6-phosphate from D-ribose 5-phosphate and D-xylulose 5-phosphate (non-oxidative stage)
Step 2 of 3: transaldolase (EC 2.2.1.2). Genes: tal (HMPREF0476_1108, F5S7C5)
  D-sedoheptulose 7-phosphate + D-glyceraldehyde 3-phosphate = D-erythrose 4-phosphate + beta-D-fructose 6-phosphate [RHEA:17053]

Sub-pathway: D-ribulose 5-phosphate from D-glucose 6-phosphate (oxidative stage)
Step 1 of 3: glucose-6-phosphate dehydrogenase (NADP(+)) (EC 1.1.1.49); glucose-6-phosphate dehydrogenase [NAD(P)(+)] (EC 1.1.1.363). Genes: zwf (HMPREF0476_0360, F5S577)
  D-glucose 6-phosphate + NADP(+) = 6-phospho-D-glucono-1,5-lactone + NADPH + H(+) [RHEA:15841]
Step 2 of 3: 6-phosphogluconolactonase (EC 3.1.1.31). Genes: pgl (HMPREF0476_0362, F5S579)
  6-phospho-D-glucono-1,5-lactone + H2O = 6-phospho-D-gluconate + H(+) [RHEA:12556]
Step 3 of 3: phosphogluconate dehydrogenase (NADP(+)-dependent, decarboxylating) (EC 1.1.1.44). Genes: gnd (HMPREF0476_1948, F5S9R5)
  6-phospho-D-gluconate + NADP(+) = D-ribulose 5-phosphate + CO2 + NADPH [RHEA:10116]
